Organism: Mus musculus (translated from human by orthology)

Regulation collected from pathway and interaction resources:
Stk11 (Serine/threonine-protein kinase STK11) activates [this gene product] [BEL-Large-Corpus, PhosphoSite, RLIMS-P, SIGNOR, Sparser, Wang, dbPTM, iPTMnet, phosphoELM; PMID 14976552, 23629625, 16870137, 18339622]
Prkaca (cAMP-dependent protein kinase catalytic subunit alpha) acts on [this gene product] [PhosphoSite, iPTMnet; PMID 16870137]
Wee1 (Wee1-like protein kinase) activates [this gene product] [HPRD, Wang; PMID 15150265]
Signalling regulators without a cited paper, each acts on [this gene product]: [this gene product] [iPTMnet]
Epas1 (Endothelial PAS domain-containing protein 1) regulates transcription of [this gene product] [PAZAR; PMID 20061373]
Phosphorylation at Thr175 by Stk11 [BEL-Large-Corpus, KEA, PhosphoSite, RLIMS-P, SIGNOR, Sparser, dbPTM, phosphoELM; PMID 14976552, 16870137, 18339622]
Phosphorylation at Thr261 by Prkaca [PhosphoSite]
Phosphorylation at Ser424 by Cdk5 [PhosphoSite]
Phosphorylation at Ser428 by Cdk5 [PhosphoSite]
Phosphorylation at Thr432 by Cdk5 [PhosphoSite]
Phosphorylation at Ser436 by Cdk5 [PhosphoSite]
Phosphorylation at Ser440 by Cdk5 [PhosphoSite]
Phosphorylation at Thr444 by Cdk5 [PhosphoSite]
Phosphorylation at Thr448 by Cdk5 [PhosphoSite]
Phosphorylation at Thr452 by Cdk5 [PhosphoSite]
Phosphorylation at Ser456 by Cdk5 [PhosphoSite]
Phosphorylation at Thr460 by Cdk5 [PhosphoSite]
Phosphorylation at Thr464 by Cdk5 [PhosphoSite]
Phosphorylation at Ser467 by Cdk5 [PhosphoSite]
Phosphorylation at Ser468 by Cdk5 [PhosphoSite]
Phosphorylation at Ser490 by Cdk5 [PhosphoSite]
Phosphorylation at Thr502 by Cdk5 [PhosphoSite]
Phosphorylation at Thr510 by Cdk5 [PhosphoSite]
Phosphorylation at Ser513 by Cdk5 [PhosphoSite]
Phosphorylation at Ser514 by Cdk5 [PhosphoSite]

Target: Brsk2
Identifier: Q69Z98
Protein name: Serine/threonine-protein kinase BRSK2